Gluconeogenesis in Bicyclus anynana

Class: Carbohydrate biosynthesis. Proteins placed by automatic annotation (unreviewed entries).

Member: fructose-bisphosphatase (EC 3.1.3.11). Genes: LOC112049511 (A0A6J1NE05)
  beta-D-fructose 1,6-bisphosphate + H2O = beta-D-fructose 6-phosphate + phosphate [RHEA:11064]
Member: triose-phosphate isomerase (EC 5.3.1.1). Genes: B2ZNP5, B2ZNP6, Tpi (I6T782)
  D-glyceraldehyde 3-phosphate = dihydroxyacetone phosphate [RHEA:18585]
Member: pyruvate carboxylase (EC 6.4.1.1). Genes: LOC112057834 (A0A6J1P8I3)
  hydrogencarbonate + pyruvate + ATP = oxaloacetate + ADP + phosphate + H(+) [RHEA:20844]
